Chorismate biosynthesis in Pseudorhizobium banfieldiae

Class: Metabolic intermediate biosynthesis. Proteins placed by automatic annotation (unreviewed entries).

Sub-pathway: chorismate from D-erythrose 4-phosphate and phosphoenolpyruvate
Step 2 of 7: 3-dehydroquinate synthase (EC 4.2.3.4). Genes: aroB (NT26_3447, L0NJX5)
  7-phospho-2-dehydro-3-deoxy-D-arabino-heptonate = 3-dehydroquinate + phosphate [RHEA:21968]
Step 3 of 7: 3-dehydroquinate dehydratase (EC 4.2.1.10). Genes: aroQ (NT26_0317, L0NB75), aroQ (NT26_1328, L0NFG5)
  3-dehydroquinate = 3-dehydroshikimate + H2O [RHEA:21096]
Step 4 of 7: shikimate dehydrogenase (NADP(+)) (EC 1.1.1.25). Genes: NT26_0345 (L0NB23), aroE (NT26_3833, L0NKF6)
  shikimate + NADP(+) = 3-dehydroshikimate + NADPH + H(+) [RHEA:17737]
Step 5 of 7: shikimate kinase (EC 2.7.1.71). Genes: aroK (NT26_3448, L0NJD3)
  shikimate + ATP = 3-phosphoshikimate + ADP + H(+) [RHEA:13121]
Step 6 of 7: 3-phosphoshikimate 1-carboxyvinyltransferase (EC 2.5.1.19). Genes: aroA (NT26_4015, L0NN29)
  3-phosphoshikimate + phosphoenolpyruvate = 5-O-(1-carboxyvinyl)-3-phosphoshikimate + phosphate [RHEA:21256]
Step 7 of 7: chorismate synthase (EC 4.2.3.5). Genes: aroC (NT26_0500, L0NBG9)
  5-O-(1-carboxyvinyl)-3-phosphoshikimate = chorismate + phosphate [RHEA:21020]
